Organism: Gillisella terrae. Proteins placed by automatic annotation (unreviewed entries).

Sub-pathway: chorismate from D-erythrose 4-phosphate and phosphoenolpyruvate
Step 2 of 7: 3-dehydroquinate synthase (EC 4.2.3.4). Genes: aroB (E6C51_09915, A0A4S3ZW52)
  7-phospho-2-dehydro-3-deoxy-D-arabino-heptonate = 3-dehydroquinate + phosphate [RHEA:21968]
Step 3 of 7: 3-dehydroquinate dehydratase (EC 4.2.1.10). Genes: aroQ (E6C51_05595, A0A4S4A1Q4)
  3-dehydroquinate = 3-dehydroshikimate + H2O [RHEA:21096]
Step 4 of 7: shikimate dehydrogenase (NADP(+)) (EC 1.1.1.25). Genes: aroE (E6C51_11300, A0A4V6RWT6)
  shikimate + NADP(+) = 3-dehydroshikimate + NADPH + H(+) [RHEA:17737]
Step 5 of 7: shikimate kinase (EC 2.7.1.71). Genes: aroK (E6C51_09920, A0A4S3ZW61)
  shikimate + ATP = 3-phosphoshikimate + ADP + H(+) [RHEA:13121]
Step 6 of 7: 3-phosphoshikimate 1-carboxyvinyltransferase (EC 2.5.1.19). Genes: aroA (E6C51_08885, A0A4S3ZYB4)
  3-phosphoshikimate + phosphoenolpyruvate = 5-O-(1-carboxyvinyl)-3-phosphoshikimate + phosphate [RHEA:21256]
Step 7 of 7: chorismate synthase (EC 4.2.3.5). Genes: aroC (E6C51_09170, A0A4S3ZZB6)
  5-O-(1-carboxyvinyl)-3-phosphoshikimate = chorismate + phosphate [RHEA:21020]

Pathway: chorismate biosynthesis (metabolic intermediate biosynthesis) in Gillisella terrae.
